MapMan bin: Photosynthesis > photophosphorylation > cytochrome b6/f complex > component PetM/VII
Species: Chlamydomonas reinhardtii
Database: MapMan bin assignment (PLAZA 5.0)
Identifier: 1.1.2.7
Parent bin: Photosynthesis > photophosphorylation > cytochrome b6/f complex

Genes assigned to this bin (1):
- CHLRE_12g546150v5 (uncharacterized protein)
